Vradi04g04870 targets
Vigna radiata, PlantRegMap

Method: promoter scan with the factor's binding motif, no further support

Genes with the motif in their promoter (490):
Vradi0007s00210 Vradi0007s02010 Vradi0007s02480 Vradi0023s00040 Vradi0023s00200 Vradi0043s00310 Vradi0043s00760 Vradi0043s00800 Vradi0048s00050 Vradi0048s00300 Vradi0048s00390 Vradi0048s00470 Vradi0051s00210 Vradi0073s00270 Vradi0083s01080 Vradi0083s01210 Vradi0086s00090 Vradi0086s00410 Vradi0086s00680 Vradi0095s00030 Vradi0100s00200 Vradi0100s00240 Vradi0100s00260 Vradi0100s00670 Vradi0108s00160
Vradi0111s00350 Vradi0122s00010 Vradi0122s00120 Vradi0133s00060 Vradi0134s00370 Vradi0153s00220 Vradi0153s00350 Vradi0155s00030 Vradi0158s00160 Vradi0161s00420 Vradi0167s00050 Vradi0167s00200 Vradi0171s00130 Vradi0171s00140 Vradi0179s00140 Vradi0179s00330 Vradi0184s00030 Vradi0190s00240 Vradi0190s00280 Vradi0194s00160 Vradi01g00310 Vradi01g00810 Vradi01g00940 Vradi01g00990 Vradi01g01040
Vradi01g01620 Vradi01g01910 Vradi01g02350 Vradi01g02610 Vradi01g02970 Vradi01g03590 Vradi01g03660 Vradi01g04180 Vradi01g04200 Vradi01g04470 Vradi01g04530 Vradi01g04770 Vradi01g04960 Vradi01g05160 Vradi01g05390 Vradi01g05680 Vradi01g07220 Vradi01g07290 Vradi01g07770 Vradi01g09440 Vradi01g10260 Vradi01g11210 Vradi01g11520 Vradi01g11780 Vradi01g11830
Vradi01g11860 Vradi01g12630 Vradi01g12680 Vradi01g13130 Vradi01g13920 Vradi01g14300 Vradi01g14600 Vradi01g14740 Vradi0206s00060 Vradi0209s00010 Vradi0212s00020 Vradi0212s00050 Vradi0223s00220 Vradi0234s00090 Vradi0234s00350 Vradi0239s00050 Vradi0246s00310 Vradi0253s00060 Vradi0259s00170 Vradi0265s00040 Vradi0276s00040 Vradi0283s00010 Vradi0289s00120 Vradi0290s00020 Vradi0290s00070
Vradi0292s00030 Vradi0292s00070 Vradi0292s00130 Vradi0293s00070 Vradi0293s00100 Vradi0296s00020 Vradi0298s00040 Vradi02g00860 Vradi02g02520 Vradi02g03380 Vradi02g03600 Vradi02g04280 Vradi02g04560 Vradi02g05020 Vradi02g06140 Vradi02g06510 Vradi02g08370 Vradi02g09620 Vradi02g09740 Vradi02g10120 Vradi02g10640 Vradi02g10920 Vradi02g11010 Vradi02g11420 Vradi02g11530
Vradi02g13570 Vradi02g13680 Vradi0304s00020 Vradi0312s00040 Vradi0319s00050 Vradi0322s00090 Vradi0329s00030 Vradi0330s00080 Vradi0337s00100 Vradi0351s00070 Vradi0359s00030 Vradi0363s00140 Vradi0369s00020 Vradi0386s00020 Vradi0391s00020 Vradi0397s00010 Vradi03g00520 Vradi03g00620 Vradi03g01150 Vradi03g01240 Vradi03g02210 Vradi03g02770 Vradi03g03010 Vradi03g03920 Vradi03g03960
Vradi03g04680 Vradi03g06110 Vradi03g06820 Vradi03g07920 Vradi03g08310 Vradi03g08470 Vradi03g08640 Vradi03g09130 Vradi0425s00010 Vradi0457s00010 Vradi04g00010 Vradi04g00060 Vradi04g00780 Vradi04g01170 Vradi04g01390 Vradi04g01780 Vradi04g01890 Vradi04g02700 Vradi04g03150 Vradi04g03360 Vradi04g03490 Vradi04g04000 Vradi04g04310 Vradi04g05110 Vradi04g05240
Vradi04g05280 Vradi04g05620 Vradi04g05810 Vradi04g05820 Vradi04g06390 Vradi04g06790 Vradi04g06890 Vradi04g07080 Vradi04g08150 Vradi04g08300 Vradi04g08330 Vradi04g08570 Vradi04g09120 Vradi04g09420 Vradi04g09980 Vradi04g10650 Vradi04g10910 Vradi04g11400 Vradi04g11500 Vradi04g11610 Vradi0510s00020 Vradi05g00290 Vradi05g00340 Vradi05g00350 Vradi05g01060
Vradi05g01410 Vradi05g01640 Vradi05g02190 Vradi05g02910 Vradi05g03150 Vradi05g03490 Vradi05g03530 Vradi05g04190 Vradi05g04210 Vradi05g04220 Vradi05g05310 Vradi05g05740 Vradi05g06040 Vradi05g07580 Vradi05g07610 Vradi05g08650 Vradi05g09240 Vradi05g09340 Vradi05g09750 Vradi05g10090 Vradi05g10180 Vradi05g10500 Vradi05g10620 Vradi05g10800 Vradi05g11400
Vradi05g11430 Vradi05g11510 Vradi05g11940 Vradi05g12740 Vradi05g12940 Vradi05g13160 Vradi05g16110 Vradi05g16120 Vradi05g16420 Vradi05g17660 Vradi05g17820 Vradi05g18300 Vradi05g18660 Vradi05g19000 Vradi05g19790 Vradi05g20340 Vradi05g20600 Vradi05g20630 Vradi05g21250 Vradi05g21420 Vradi05g22180 Vradi05g22440 Vradi05g23150 Vradi05g23290 Vradi05g23390
Vradi06g00100 Vradi06g00690 Vradi06g01100 Vradi06g02460 Vradi06g02790 Vradi06g02880 Vradi06g03910 Vradi06g04080 Vradi06g04700 Vradi06g04720 Vradi06g05360 Vradi06g07600 Vradi06g07650 Vradi06g07820 Vradi06g08000 Vradi06g08740 Vradi06g10850 Vradi06g12720 Vradi06g12820 Vradi06g13040 Vradi06g13680 Vradi06g13710 Vradi06g14040 Vradi06g14340 Vradi06g15220
Vradi06g15270 Vradi06g15940 Vradi06g16240 Vradi06g16550 Vradi06g16580 Vradi07g00620 Vradi07g00710 Vradi07g01500 Vradi07g01720 Vradi07g01730 Vradi07g01740 Vradi07g02030 Vradi07g03890 Vradi07g04560 Vradi07g06180 Vradi07g06780 Vradi07g06800 Vradi07g07160 Vradi07g07270 Vradi07g08030 Vradi07g08810 Vradi07g09310 Vradi07g09370 Vradi07g10120 Vradi07g10200
Vradi07g10340 Vradi07g10480 Vradi07g11800 Vradi07g11910 Vradi07g12540 Vradi07g12740 Vradi07g13300 Vradi07g13850 Vradi07g14490 Vradi07g15470 Vradi07g15940 Vradi07g16040 Vradi07g16050 Vradi07g16610 Vradi07g17270 Vradi07g17910 Vradi07g18080 Vradi07g18590 Vradi07g19430 Vradi07g20590 Vradi07g20870 Vradi07g21200 Vradi07g21400 Vradi07g21430 Vradi07g22120
Vradi07g22820 Vradi07g23030 Vradi07g23230 Vradi07g23590 Vradi07g24220 Vradi07g25050 Vradi07g25150 Vradi07g25390 Vradi07g25490 Vradi07g25530 Vradi07g26380 Vradi07g26910 Vradi07g27010 Vradi07g28660 Vradi07g28830 Vradi07g29010 Vradi07g30270 Vradi07g30320 Vradi08g00300 Vradi08g00640 Vradi08g00830 Vradi08g01160 Vradi08g01320 Vradi08g01890 Vradi08g02050
Vradi08g03180 Vradi08g03450 Vradi08g03540 Vradi08g03780 Vradi08g04730 Vradi08g04760 Vradi08g05490 Vradi08g05500 Vradi08g05910 Vradi08g06040 Vradi08g07980 Vradi08g07990 Vradi08g08240 Vradi08g08390 Vradi08g09700 Vradi08g09890 Vradi08g10070 Vradi08g11130 Vradi08g11380 Vradi08g12070 Vradi08g13180 Vradi08g13250 Vradi08g13510 Vradi08g14250 Vradi08g14620
Vradi08g14750 Vradi08g15260 Vradi08g15390 Vradi08g15420 Vradi08g15460 Vradi08g15560 Vradi08g15930 Vradi08g16070 Vradi08g17030 Vradi08g17060 Vradi08g17290 Vradi08g18020 Vradi08g18250 Vradi08g18550 Vradi08g18660 Vradi08g18780 Vradi08g19710 Vradi08g19820 Vradi08g21670 Vradi08g21980 Vradi08g22650 Vradi08g23130 Vradi08g23430 Vradi09g00220 Vradi09g00750
Vradi09g00780 Vradi09g01270 Vradi09g01440 Vradi09g01480 Vradi09g01760 Vradi09g01950 Vradi09g02970 Vradi09g03550 Vradi09g03690 Vradi09g04040 Vradi09g04760 Vradi09g05070 Vradi09g05300 Vradi09g05450 Vradi09g05660 Vradi09g06570 Vradi09g07160 Vradi09g07570 Vradi09g08790 Vradi09g08940 Vradi09g09280 Vradi09g09650 Vradi10g00580 Vradi10g00610 Vradi10g00690
Vradi10g00840 Vradi10g00900 Vradi10g03240 Vradi10g03380 Vradi10g03440 Vradi10g03490 Vradi10g03590 Vradi10g03620 Vradi10g03820 Vradi10g04570 Vradi10g05140 Vradi10g05240 Vradi10g05580 Vradi10g05910 Vradi10g07020 Vradi10g07200 Vradi10g07250 Vradi10g07990 Vradi10g08060 Vradi10g09180 Vradi10g10050 Vradi10g10070 Vradi10g10440 Vradi10g11280 Vradi10g12780
Vradi11g00020 Vradi11g00090 Vradi11g00670 Vradi11g00790 Vradi11g01410 Vradi11g02150 Vradi11g02560 Vradi11g03080 Vradi11g03490 Vradi11g03760 Vradi11g03770 Vradi11g04040 Vradi11g04410 Vradi11g04520 Vradi11g04680 Vradi11g05610 Vradi11g05670 Vradi11g07220 Vradi11g07400 Vradi11g07530 Vradi11g07710 Vradi11g08120 Vradi11g08140 Vradi11g08480 Vradi11g09080
Vradi11g09410 Vradi11g10400 Vradi11g10640 Vradi11g10710 Vradi11g10780 Vradi11g10920 Vradi11g11090 Vradi11g11230 Vradi11g11330 Vradi11g11360 Vradi11g11470 Vradi11g11580 Vradi11g12400 Vradi1302s00010 Vradi2241s00010
